Organism: Asparagus officinalis
Source: MapMan bin assignment (PLAZA 5.0)

Catalytic component CNX6 (2):
evm.TU.AsparagusV1_06.140.V1.1, evm.TU.AsparagusV1_Unassigned.969.V1.1

Sulfur carrier component CNX7 (1):
evm.TU.AsparagusV1_02.518.V1.1

MapMan bin: Coenzyme metabolism > molybdenum cofactor biosynthesis > molybdopterin biosynthesis > molybdopterin synthase complex
Identifier: 7.1.2.2
Parent bin: Coenzyme metabolism > molybdenum cofactor biosynthesis > molybdopterin biosynthesis
Child terms with annotated genes: Coenzyme metabolism > molybdenum cofactor biosynthesis > molybdopterin biosynthesis > molybdopterin synthase complex > catalytic component CNX6 (2); Coenzyme metabolism > molybdenum cofactor biosynthesis > molybdopterin biosynthesis > molybdopterin synthase complex > sulfur carrier component CNX7 (1)
